Citric Acid Cycle in Rheinheimera texasensis DSM 17496
Subsystem of EMBL GEMs Rheinheimera texasensis DSM 17496, a genome-scale metabolic model of Rheinheimera texasensis DSM 17496. It holds 11 reactions and 14 genes.
The model file names no subsystems; reactions are grouped by the subsystem or pathway that their identifiers have in BiGG, VMH, KEGG or MetaCyc, so a group may be only a fragment of its pathway.

1. Oxoglutarate dehydrogenase (dihydrolipoamide S-succinyltransferase) (AKGDb), EC 2.3.1.61
   CoA + S Succinyldihydrolipoamide => Succinyl-CoA + Dihydrolipoamide  (cytosol)

2. Succinyl-CoA synthetase (ADP-forming) (SUCOAS), EC 6.2.1.5
   ATP + CoA + Succinate <=> ADP + Phosphate + Succinyl-CoA  (cytosol)
   Genes: WP_031570684.1 and WP_031570686.1

3. Fumarase (FUM), EC 4.2.1.2
   Fumarate + H2O <=> L-Malate  (cytosol)
   Genes: WP_031565159.1

4. Malate dehydrogenase (MDH), EC 1.1.1.37
   L-Malate + NAD+ <=> H+ + NADH + Oxaloacetate  (cytosol)
   Genes: WP_031566948.1

5. Citrate synthase (CS), EC 2.3.3.3
   Acetyl-CoA + H2O + Oxaloacetate => Citrate + CoA + H+  (cytosol)
   Genes: WP_031570702.1

6. Aconitase (ACONT), EC 4.2.1.3
   Citrate <=> Isocitrate  (cytosol)
   Genes: WP_031566934.1

7. Aconitase (half-reaction B, Isocitrate hydro-lyase) (ACONTb), EC 4.2.1.3
   Cis-Aconitate + H2O <=> Isocitrate  (cytosol)
   Genes: WP_031566934.1

8. Isocitrate dehydrogenase (NADP) (ICDHyr), EC 1.1.1.42
   Isocitrate + NADP+ <=> 2-Oxoglutarate + CO2 + NADPH  (cytosol)
   Genes: WP_031570769.1

9. 2-Oxogluterate dehydrogenase (AKGDH), EC 2.3.1.61
   2-Oxoglutarate + CoA + NAD+ => CO2 + NADH + Succinyl-CoA  (cytosol)
   Genes: WP_031568787.1 and WP_031570688.1 and WP_031570690.1

10. Aconitase (half-reaction A, Citrate hydro-lyase) (ACONTa), EC 4.2.1.3
   Citrate <=> Cis-Aconitate + H2O  (cytosol)
   Genes: WP_031566934.1

11. Succinate dehydrogenase (SUCD1), EC 1.3.5.1
   FADH2 + Fumarate => FAD + Succinate  (cytosol)
   Genes: WP_031570693.1 and WP_031570696.1 and WP_031570698.1 and WP_084164489.1

Genes: WP_031566934.1, WP_031568787.1, WP_031570688.1, WP_031570690.1, WP_031570702.1, WP_031565159.1, WP_031570769.1, WP_031566948.1, WP_031570693.1, WP_031570696.1, WP_031570698.1, WP_084164489.1, WP_031570684.1, WP_031570686.1